# Glycolysis / Gluconeogenesis - Fusarium verticillioides
KEGG pathway fvr00010
Organism: Fusarium verticillioides (Eukaryotes > Fungi > Ascomycetes > Sordariomycetes)
Projected from a reference pathway through KEGG orthologs, so not all of it need apply to this organism.
Class: Metabolism > Carbohydrate metabolism

Glycolysis is the process of converting glucose into pyruvate and generating small amounts of ATP (energy) and NADH (reducing power). It is a central pathway that produces important precursor metabolites: six-carbon compounds of glucose-6P and fructose-6P and three-carbon compounds of glycerone-P, glyceraldehyde-3P, glycerate-3P, phosphoenolpyruvate, and pyruvate. Acetyl-CoA, another important precursor metabolite, is produced by oxidative decarboxylation of pyruvate. When the enzyme genes of this pathway are examined in completely sequenced genomes, the reaction steps of three-carbon compounds from glycerone-P to pyruvate form a conserved core module, which is found in almost all organisms and which sometimes contains operon structures in bacterial genomes. Gluconeogenesis is a synthesis pathway of glucose from noncarbohydrate precursors. It is essentially a reversal of glycolysis with minor variations of alternative paths.

Glycolysis (Embden-Meyerhof pathway), glucose => pyruvate (module M00001, complete in this genome):
1) alpha-D-Glucose => alpha-D-Glucose 6-phosphate. ATP + alpha-D-Glucose <=> ADP + alpha-D-Glucose 6-phosphate (R01786, EC 2.7.1.1). Catalysed by hexokinase: FVEG_00957, FVEG_01889, FVEG_02067, FVEG_05775, FVEG_10632.
2) alpha-D-Glucose 6-phosphate <=> D-Fructose 6-phosphate (R13199, EC 5.3.1.9). Catalysed by glucose-6-phosphate isomerase: FVEG_04452.
3) D-Fructose 6-phosphate => D-Fructose 1,6-bisphosphate. ATP + D-Fructose 6-phosphate <=> ADP + D-Fructose 1,6-bisphosphate (R00756, EC 2.7.1.11). Catalysed by 6-phosphofructokinase 1: FVEG_04007.
4) D-Fructose 1,6-bisphosphate <=> Glycerone phosphate + D-Glyceraldehyde 3-phosphate (R01068, EC 4.1.2.13). Catalysed by fructose-bisphosphate aldolase, class II: FVEG_07455, FVEG_08924.
5) Glycerone phosphate <=> D-Glyceraldehyde 3-phosphate. D-Glyceraldehyde 3-phosphate <=> Glycerone phosphate (R01015, EC 5.3.1.1). Catalysed by triosephosphate isomerase (TIM): FVEG_05405.
6) D-Glyceraldehyde 3-phosphate <=> 3-Phospho-D-glyceroyl phosphate. D-Glyceraldehyde 3-phosphate + Orthophosphate + NAD+ <=> 3-Phospho-D-glyceroyl phosphate + NADH + H+ (R01061, EC 1.2.1.12). Catalysed by glyceraldehyde 3-phosphate dehydrogenase (phosphorylating): FVEG_04927.
7) 3-Phospho-D-glyceroyl phosphate <=> 3-Phospho-D-glycerate. ATP + 3-Phospho-D-glycerate <=> ADP + 3-Phospho-D-glyceroyl phosphate (R01512, EC 2.7.2.3). Catalysed by phosphoglycerate kinase: FVEG_10153.
8) 3-Phospho-D-glycerate <=> 2-Phospho-D-glycerate. 2-Phospho-D-glycerate <=> 3-Phospho-D-glycerate (R01518, EC 5.4.2.11, 5.4.2.12). Catalysed by 2,3-bisphosphoglycerate-dependent phosphoglycerate mutase: FVEG_05781; 2,3-bisphosphoglycerate-independent phosphoglycerate mutase: FVEG_04687.
9) 2-Phospho-D-glycerate <=> Phosphoenolpyruvate. 2-Phospho-D-glycerate <=> Phosphoenolpyruvate + H2O (R00658, EC 4.2.1.11). Catalysed by enolase 1/2/3: FVEG_01481.
10) Phosphoenolpyruvate => Pyruvate. ATP + Pyruvate <=> ADP + Phosphoenolpyruvate (R00200, EC 2.7.1.40). Catalysed by pyruvate kinase: FVEG_12776.

Gluconeogenesis, oxaloacetate => fructose-6P (module M00003, complete in this genome):
1) Oxaloacetate => Phosphoenolpyruvate. ATP + Oxaloacetate <=> ADP + Phosphoenolpyruvate + CO2 (R00341, EC 4.1.1.49). Catalysed by phosphoenolpyruvate carboxykinase (ATP): FVEG_02289.
2) Phosphoenolpyruvate <=> 2-Phospho-D-glycerate. Reaction R00658 (FVEG_01481), as in step 9 of module M00001.
3) 2-Phospho-D-glycerate <=> 3-Phospho-D-glycerate. Reaction R01518 (FVEG_05781, FVEG_04687), as in step 8 of module M00001.
4) 3-Phospho-D-glycerate <=> 3-Phospho-D-glyceroyl phosphate. Reaction R01512 (FVEG_10153), as in step 7 of module M00001.
5) 3-Phospho-D-glyceroyl phosphate <=> D-Glyceraldehyde 3-phosphate. Reaction R01061 (FVEG_04927), as in step 6 of module M00001.
6) D-Glyceraldehyde 3-phosphate <=> Glycerone phosphate. Reaction R01015 (FVEG_05405), as in step 5 of module M00001.
7) Glycerone phosphate + D-Glyceraldehyde 3-phosphate <=> D-Fructose 1,6-bisphosphate. Reaction R01068 (FVEG_07455, FVEG_08924), as in step 4 of module M00001.
8) D-Fructose 1,6-bisphosphate => D-Fructose 6-phosphate. D-Fructose 1,6-bisphosphate + H2O <=> D-Fructose 6-phosphate + Orthophosphate (R00762, EC 3.1.3.11). Catalysed by fructose-1,6-bisphosphatase I: FVEG_03829.

Pyruvate oxidation, pyruvate => acetyl-CoA (module M00307, complete in this genome):
1) Pyruvate + Thiamin diphosphate => 2-(alpha-Hydroxyethyl)thiamine diphosphate. Pyruvate + Thiamin diphosphate <=> 2-(alpha-Hydroxyethyl)thiamine diphosphate + CO2 (R00014, EC 1.2.4.1, 4.1.1.1). Catalysed by pyruvate dehydrogenase E1 component subunit alpha: FVEG_07074; pyruvate dehydrogenase E1 component subunit beta: FVEG_13090; pyruvate decarboxylase: FVEG_05069, FVEG_08321, FVEG_10543, FVEG_13338.
2) 2-(alpha-Hydroxyethyl)thiamine diphosphate + Enzyme N6-(lipoyl)lysine <=> [Dihydrolipoyllysine-residue acetyltransferase] S-acetyldihydrolipoyllysine + Thiamin diphosphate (R03270, EC 1.2.4.1). Catalysed by pyruvate dehydrogenase E1 component subunit alpha: FVEG_07074; pyruvate dehydrogenase E1 component subunit beta: FVEG_13090.
3) [Dihydrolipoyllysine-residue acetyltransferase] S-acetyldihydrolipoyllysine <=> Acetyl-CoA + Enzyme N6-(dihydrolipoyl)lysine. Acetyl-CoA + Enzyme N6-(dihydrolipoyl)lysine <=> CoA + [Dihydrolipoyllysine-residue acetyltransferase] S-acetyldihydrolipoyllysine (R02569, EC 2.3.1.12). Catalysed by pyruvate dehydrogenase E2 component (dihydrolipoyllysine-residue acetyltransferase): FVEG_10358.
* Alternative to steps 1-3: Pyruvate => Acetyl-CoA. Pyruvate + CoA + NAD+ <=> Acetyl-CoA + CO2 + NADH + H+ (R00209, EC 1.2.1.104). Catalysed by pyruvate dehydrogenase E1 component subunit alpha: FVEG_07074; pyruvate dehydrogenase E1 component subunit beta: FVEG_13090; dihydrolipoyl dehydrogenase: FVEG_05079; pyruvate dehydrogenase E2 component (dihydrolipoyllysine-residue acetyltransferase): FVEG_10358.
4) Enzyme N6-(dihydrolipoyl)lysine <=> Enzyme N6-(lipoyl)lysine. Enzyme N6-(dihydrolipoyl)lysine + NAD+ <=> Enzyme N6-(lipoyl)lysine + NADH + H+ (R07618, EC 1.8.1.4). Catalysed by dihydrolipoyl dehydrogenase: FVEG_05079.

Further reactions:
* alpha-D-Glucose <=> beta-D-Glucose (R01602, EC 5.1.3.3). Catalysed by aldose 1-epimerase: FVEG_04693, FVEG_07688.
* beta-D-Glucose => beta-D-Glucose 6-phosphate. ATP + beta-D-Glucose <=> ADP + beta-D-Glucose 6-phosphate (R01600, EC 2.7.1.1). Catalysed by hexokinase: FVEG_00957, FVEG_01889, FVEG_02067, FVEG_05775, FVEG_10632.
* alpha-D-Glucose 6-phosphate <=> beta-D-Glucose 6-phosphate (R02739, EC 5.1.3.15, 5.3.1.9). Catalysed by glucose-6-phosphate 1-epimerase: FVEG_09588; glucose-6-phosphate isomerase: FVEG_04452.
* alpha-D-Glucose 6-phosphate <=> beta-D-Fructose 6-phosphate (R02740, EC 5.3.1.9). Catalysed by glucose-6-phosphate isomerase: FVEG_04452.
* Pyruvate <=> Phosphoenolpyruvate. ATP + Pyruvate + H2O <=> AMP + Phosphoenolpyruvate + Orthophosphate (R00199, EC 2.7.9.2). Catalysed by pyruvate, water dikinase: FVEG_13461.
* Acetate => Acetyl-CoA. ATP + Acetate + CoA <=> AMP + Diphosphate + Acetyl-CoA (R00235, EC 6.2.1.1). Catalysed by acetyl-CoA synthetase: FVEG_00781, FVEG_09899.
* 2-(alpha-Hydroxyethyl)thiamine diphosphate => Acetaldehyde. Acetaldehyde + Thiamin diphosphate <=> 2-(alpha-Hydroxyethyl)thiamine diphosphate (R00755, EC 4.1.1.1). Catalysed by pyruvate decarboxylase: FVEG_05069, FVEG_08321, FVEG_10543, FVEG_13338.
* Acetaldehyde <=> Acetate. Acetaldehyde + NAD+ + H2O <=> Acetate + NADH + H+ (R00710, EC 1.2.1.3). Catalysed by aldehyde dehydrogenase (NAD+): FVEG_00151, FVEG_00585, FVEG_00853, FVEG_01702, FVEG_04346, FVEG_04396, FVEG_06508, FVEG_07427, FVEG_09411, FVEG_10377, FVEG_11973, FVEG_13243.
* (S)-Lactate <=> Pyruvate. (S)-Lactate + NAD+ <=> Pyruvate + NADH + H+ (R00703, EC 1.1.1.27). Catalysed by L-lactate dehydrogenase: FVEG_13462.
* Ethanol <=> Acetaldehyde. Ethanol + NADP+ <=> Acetaldehyde + NADPH + H+ (R00746, EC 1.1.1.2). Catalysed by alcohol dehydrogenase (NADP+): FVEG_03354, FVEG_05504, FVEG_06629, FVEG_09785.
* Ethanol <=> Acetaldehyde. Ethanol + NAD+ <=> Acetaldehyde + NADH + H+ (R00754, EC 1.1.1.1). Catalysed by S-(hydroxymethyl)glutathione dehydrogenase / alcohol dehydrogenase: FVEG_02930; alcohol dehydrogenase, propanol-preferring: FVEG_01593, FVEG_03343, FVEG_03423, FVEG_04343, FVEG_07491, FVEG_08625, FVEG_09983, FVEG_11531, FVEG_11999, FVEG_12455, FVEG_13244, FVEG_15740.
* D-Glucose 1-phosphate <=> alpha-D-Glucose 6-phosphate (R00959, EC 5.4.2.2). Catalysed by phosphoglucomutase: FVEG_00842.

Compounds on the reference map, across all species:
Pyruvate; Acetyl-CoA; D-Glucose; Acetate; Oxaloacetate; Thiamin diphosphate; Phosphoenolpyruvate; Acetaldehyde; D-Fructose 6-phosphate; D-Glucose 1-phosphate; Glycerone phosphate; D-Glyceraldehyde 3-phosphate; (S)-Lactate; 3-Phospho-D-glycerate; beta-D-Glucose; 3-Phospho-D-glyceroyl phosphate; alpha-D-Glucose; D-Fructose 1,6-bisphosphate; Ethanol; 2-Phospho-D-glycerate; alpha-D-Glucose 6-phosphate; 2,3-Bisphospho-D-glycerate; beta-D-Glucose 6-phosphate; Salicin; 2-(alpha-Hydroxyethyl)thiamine diphosphate; Arbutin; Arbutin 6-phosphate; Salicin 6-phosphate; Enzyme N6-(lipoyl)lysine; Enzyme N6-(dihydrolipoyl)lysine; [Dihydrolipoyllysine-residue acetyltransferase] S-acetyldihydrolipoyllysine

Modules complete in this genome:
* Glycolysis, core module involving three-carbon compounds (M00002)
* Gluconeogenesis, oxaloacetate => fructose-6P (M00003)
* Glycolysis (Embden-Meyerhof pathway), glucose => pyruvate (M00001)
* Pyruvate oxidation, pyruvate => acetyl-CoA (M00307)

Related pathways:
* Citrate cycle (TCA cycle); Pentose phosphate pathway; Starch and sucrose metabolism; Pyruvate metabolism; Propanoate metabolism; Carbon fixation by Calvin cycle
